One subsystem of EMBL GEMs Desulfovibrio vulgaris str Miyazaki F, a genome-scale metabolic model of Desulfovibrio vulgaris str Miyazaki F: 4 reactions and 6 genes.
The model file names no subsystems; reactions are grouped by the subsystem or pathway that their identifiers have in BiGG, VMH, KEGG or MetaCyc, so a group may be only a fragment of its pathway.

- ATP + L-Glutamate + Ammonium => ADP + L-Glutamine + H+ + Phosphate in the cytosol. Glutamine synthetase (EC 6.3.1.2), encoded by WP_012612716.1 or WP_012613213.1.
- L-Glutamine + H2O => L-Glutamate + Ammonium in the cytosol. Glutaminase (EC 6.3.5.5), encoded by WP_015945949.1.
- L-Glutamate + H2O + NAD+ => 2-Oxoglutarate + H+ + NADH + Ammonium in the cytosol. Glutamate dehydrogenase  NAD (EC 1.4.1.4), encoded by WP_012612479.1.
- 2-Oxoglutarate + L-Glutamine + H+ + NADPH => 2 L-Glutamate + NADP+ in the cytosol. Glutamate synthase (NADPH) (EC 1.4.1.13), encoded by WP_012611695.1 and WP_012612084.1.

Genes: WP_012612716.1, WP_012613213.1, WP_012612479.1, WP_015945949.1, WP_012611695.1, WP_012612084.1

Subsystem: Glutamate metabolism